External stimuli response > carbon dioxide > sensing and signalling > signal transducer kinase (HT1)
Lonicera japonica, MapMan bin assignment (PLAZA 5.0)

Identifier: 26.2.1.2
Parent bin: External stimuli response > carbon dioxide > sensing and signalling

Genes assigned to this bin (1):
- Lj1A1238T59
